Pathway: Vancomycin resistance - Gloeomargarita lithophora
KEGG pathway glt01502
Organism: Gloeomargarita lithophora (Prokaryotes > Bacteria > Cyanobacteriota > Gloeomargarita)
Projected from a reference pathway through KEGG orthologs, so not all of it need apply to this organism.
Class: Human Diseases > Drug resistance: antimicrobial

Genes
  vanX (GlitD10_0201): D-alanyl-D-alanine dipeptidase [K08641; EC 3.4.13.22]
  ddl (GlitD10_2195): D-alanyl-alanine synthetase A [K01921; EC 6.3.2.4]
  alr (GlitD10_1238): alanine racemase [K01775; EC 5.1.1.1]
  murF (GlitD10_0309): UDP-N-acetylmuramoylalanyl-D-glutamyl-2,6-diaminopimelate--D-alanyl-D-alanine ligase [K01929; EC 6.3.2.10]
  mraY (GlitD10_0563): Phospho-N-acetylmuramoyl-pentapeptidetransferase [K01000; EC 2.7.8.13]
  murG (GlitD10_2293): N-acetylglucosaminyltransferase, MurG [K02563; EC 2.4.1.227]
  GlitD10_1034: D-alanyl-D-alanine carboxypeptidase [K07260; EC 3.4.17.14]
  GlitD10_2703: peptidase M15B and M15C DD-carboxypeptidase VanY/endolysin [K07260; EC 3.4.17.14]
